Predicted complex EHHADH-FSD2-KCTD11-KCTD6
Organism: Homo sapiens
Complex Portal accession: CPX-25372

Components:
FSD2 (Fibronectin type III and SPRY domain-containing protein 2, UniProt A1L4K1)
EHHADH (Peroxisomal bifunctional enzyme, UniProt Q08426)
KCTD11 (BTB/POZ domain-containing protein KCTD11, UniProt Q693B1)
KCTD6 (BTB/POZ domain-containing protein KCTD6, UniProt Q8NC69)

hu.MAP: huMAP3_03411.1
Evidence: machine learning method evidence used in automatic assertion (ECO:0008004)